Protoporphyrin-IX biosynthesis in marine gamma proteobacterium HTCC2143

Class: Porphyrin-containing compound metabolism. Proteins placed by automatic annotation (unreviewed entries).

Sub-pathway: 5-aminolevulinate from L-glutamyl-tRNA(Glu)
Step 1 of 2: glutamyl-tRNA reductase (EC 1.2.1.70). Genes: hemA (GP2143_00797, A0YF37)
  (S)-4-amino-5-oxopentanoate + tRNA(Glu) + NADP(+) = L-glutamyl-tRNA(Glu) + NADPH + H(+) [RHEA:12344]
Step 2 of 2: glutamate-1-semialdehyde 2,1-aminomutase (EC 5.4.3.8). Genes: hemL (GP2143_18196, A0YAQ9)
  (S)-4-amino-5-oxopentanoate = 5-aminolevulinate [RHEA:14265]

Sub-pathway: coproporphyrinogen-III from 5-aminolevulinate
Step 1 of 4: porphobilinogen synthase (EC 4.2.1.24). Genes: GP2143_18191 (A0YAQ8)
  2 5-aminolevulinate = porphobilinogen + 2 H2O + H(+) [RHEA:24064]
Step 2 of 4: hydroxymethylbilane synthase (EC 2.5.1.61). Genes: hemC (GP2143_15901, A0Y9F0)
  4 porphobilinogen + H2O = hydroxymethylbilane + 4 NH4(+) [RHEA:13185]
Step 3 of 4: uroporphyrinogen-III synthase (EC 4.2.1.75). Genes: GP2143_15906 (A0Y9F1)
  hydroxymethylbilane = uroporphyrinogen III + H2O [RHEA:18965]
Step 4 of 4: uroporphyrinogen decarboxylase (EC 4.1.1.37). Genes: hemE (GP2143_14981, A0Y8W6)
  uroporphyrinogen III + 4 H(+) = coproporphyrinogen III + 4 CO2 [RHEA:19865]

Sub-pathway: protoporphyrinogen-IX from coproporphyrinogen-III (O2 route)
Step 1 of 1: coproporphyrinogen oxidase (EC 1.3.3.3). Genes: hemF (GP2143_15676, A0Y9A5)
  coproporphyrinogen III + O2 + 2 H(+) = protoporphyrinogen IX + 2 CO2 + 2 H2O [RHEA:18257]

Sub-pathway: protoporphyrin-IX from protoporphyrinogen-IX
Step 1 of 1. Genes: GP2143_18216 (A0YAR3)
  protoporphyrinogen IX + 3 A = protoporphyrin IX + 3 AH2 [RHEA:62000]
